Organism: Saccharopolyspora hirsuta. Proteins placed by automatic annotation (unreviewed entries).

Member: N-acetylmuramic acid 6-phosphate etherase (EC 4.2.1.126). Genes: murQ (F1721_25535, A0A5M7BTG1)
  N-acetyl-D-muramate 6-phosphate + H2O = N-acetyl-D-glucosamine 6-phosphate + (R)-lactate [RHEA:26410]

Pathway: N-acetylmuramate degradation (amino-sugar metabolism) in Saccharopolyspora hirsuta.
